# Protein modification > phosphorylation > TKL protein kinase superfamily > protein kinase (L-lectin)

Organism: Lactuca sativa
Source: MapMan bin assignment (PLAZA 5.0)

Genes assigned to this bin (35):
- Lsat_1_v5_gn_1_54241
- Lsat_1_v5_gn_1_8741
- Lsat_1_v5_gn_2_118780
- Lsat_1_v5_gn_2_69761
- Lsat_1_v5_gn_2_79801
- Lsat_1_v5_gn_2_82280
- Lsat_1_v5_gn_2_82341
- Lsat_1_v5_gn_2_82421
- Lsat_1_v5_gn_3_68600
- Lsat_1_v5_gn_4_142540
- Lsat_1_v5_gn_4_143120
- Lsat_1_v5_gn_4_53440
- Lsat_1_v5_gn_4_54841
- Lsat_1_v5_gn_5_14201
- Lsat_1_v5_gn_5_153900
- Lsat_1_v5_gn_5_156621
- Lsat_1_v5_gn_5_30661
- Lsat_1_v5_gn_6_30321
- Lsat_1_v5_gn_6_77221
- Lsat_1_v5_gn_6_77241
- Lsat_1_v5_gn_6_77321
- Lsat_1_v5_gn_6_98801
- Lsat_1_v5_gn_7_115040
- Lsat_1_v5_gn_7_84180
- Lsat_1_v5_gn_8_14940
- Lsat_1_v5_gn_8_24200
- Lsat_1_v5_gn_8_31261
- Lsat_1_v5_gn_9_113641
- Lsat_1_v5_gn_9_114860
- Lsat_1_v5_gn_9_114900
- Lsat_1_v5_gn_9_114940
- Lsat_1_v5_gn_9_115041
- Lsat_1_v5_gn_9_115921
- Lsat_1_v5_gn_9_117080
- Lsat_1_v5_gn_9_88680

Identifier: 18.4.1.19
Parent bin: Protein modification > phosphorylation > TKL protein kinase superfamily
